One subsystem of AGORA2 Edwardsiella tarda FL6 60, a genome-scale metabolic model of Edwardsiella tarda FL6 60, version 2.01: 232 reactions and 27 genes (part 2 of 2).

reaction | equation | compartment | EC | gene rule | PMID
glycerol-3-phosphate dehydrogenase (ubiquinone-8) | Glycerol 3-phosphate + Ubiquinone-8 -> Dihydroxyacetone phosphate + Ubiquinol-8 | cytosol | 1.1.99.5 | (6666666.59001.peg.2945 and 6666666.59001.peg.2946) or 6666666.59001.peg.3144 | -
glycerol-3-phosphate dehydrogenase (menaquinone-8) | Glycerol 3-phosphate + Menaquinone 8 -> Dihydroxyacetone phosphate + Menaquinol 8 | cytosol | 1.1.99.5 | (6666666.59001.peg.2945 and 6666666.59001.peg.2946) or 6666666.59001.peg.3144 | -
glycerol-3-phosphate dehydrogenase (demethylmenaquinone-8) | 2-Demethylmenaquinone 8 + Glycerol 3-phosphate -> 2-Demethylmenaquinol 8 + Dihydroxyacetone phosphate | cytosol | 1.1.99.5 | (6666666.59001.peg.2945 and 6666666.59001.peg.2946) or 6666666.59001.peg.3144 | -
glycerol 3 phosphate dehydrogenase FAD irreversible | Flavin adenine dinucleotide oxidized + Glycerol 3-phosphate -> Dihydroxyacetone phosphate + Flavin adenine dinucleotide reduced | cytosol | - | 6666666.59001.peg.2946 or 6666666.59001.peg.3144 or 6666666.59001.peg.2945 | -
Phosphatidylglycerol synthase (n-C12:0) | CDP-1,2-didodecanoylglycerol + Glycerol 3-phosphate -> CMP + proton + Phosphatidylglycerophosphate (didodecanoyl, n-C12:0) | cytosol | 2.7.8.5 | 6666666.59001.peg.1919 | -
phosphatidylglycerol phosphate phosphatase (n-C14:0) | Water + Phosphatidylglycerophosphate (didodecanoyl, n-C12:0) -> Phosphatidylglycerol (didodecanoyl, n-C12:0) + hydrogenphosphate | cytosol | 3.1.3.27 | 6666666.59001.peg.1960 or 6666666.59001.peg.938 | -
Phospholipase A1 (phosphatidylglycerol, n-C12:0) | Water + Phosphatidylglycerol (didodecanoyl, n-C12:0) -> 2-Acyl-sn-glycero-3-phosphoglycerol (n-C12:0) + laurate + proton | cytosol | 3.1.1.32 | 6666666.59001.peg.102 | -
Lysophospholipase L2 (2-acylglycerophosphoglycerol, n-C12:0) | 2-Acyl-sn-glycero-3-phosphoglycerol (n-C12:0) + Water -> laurate + Glycerophosphoglycerol + proton | cytosol | 3.1.1.5 | 6666666.59001.peg.3176 | -
Glycerophosphodiester phosphodiesterase (Glycerophosphoglycerol) | Glycerophosphoglycerol + Water -> Glycerol 3-phosphate + Glycerol + proton | cytosol | 3.1.4.46 | 6666666.59001.peg.2948 or 6666666.59001.peg.3149 | -
Phosphatidylglycerol synthase (n-C14:0) | CDP-1,2-ditetradecanoylglycerol + Glycerol 3-phosphate -> CMP + proton + Phosphatidylglycerophosphate (ditetradecanoyl, n-C14:0) | cytosol | 2.7.8.5 | 6666666.59001.peg.1919 | -
phosphatidylglycerol phosphate phosphatase (n-C14:0) | Water + Phosphatidylglycerophosphate (ditetradecanoyl, n-C14:0) -> Phosphatidylglycerol (ditetradecanoyl, n-C14:0) + hydrogenphosphate | cytosol | 3.1.3.27 | 6666666.59001.peg.1960 or 6666666.59001.peg.938 | -
Phospholipase A1 (phosphatidylglycerol, n-C14:0) | Water + Phosphatidylglycerol (ditetradecanoyl, n-C14:0) -> 2-Acyl-sn-glycero-3-phosphoglycerol (n-C14:0) + proton + tetradecanoate (n-C14:0) | cytosol | 3.1.1.32 | 6666666.59001.peg.102 | -
Lysophospholipase L2 (2-acylglycerophosphoglycerol, n-C14:0) | 2-Acyl-sn-glycero-3-phosphoglycerol (n-C14:0) + Water -> Glycerophosphoglycerol + proton + tetradecanoate (n-C14:0) | cytosol | 3.1.1.5 | 6666666.59001.peg.3176 | -
Phospholipase A2 (phosphatidylglycerol, n-C14:0) | Water + Phosphatidylglycerol (ditetradecanoyl, n-C14:0) -> 1-Acyl-sn-glycero-3-phosphoglycerol (n-C14:0) + proton + tetradecanoate (n-C14:0) | cytosol | 3.1.1.4 | 6666666.59001.peg.102 | -
Lysophospholipase L1 (2-acylglycerophosphoglycerol, n-C14:0) | 1-Acyl-sn-glycero-3-phosphoglycerol (n-C14:0) + Water -> Glycerophosphoglycerol + proton + tetradecanoate (n-C14:0) | cytosol | 3.1.1.5 | 6666666.59001.peg.3176 | -
Phosphatidylglycerol synthase (n-C14:1) | CDP-1,2-ditetradec-7-enoylglycerol + Glycerol 3-phosphate -> CMP + proton + Phosphatidylglycerophosphate (ditetradec-7-enoyl, n-C14:1) | cytosol | 2.7.8.5 | 6666666.59001.peg.1919 | -
phosphatidylglycerol phosphate phosphatase (n-C14:1) | Water + Phosphatidylglycerophosphate (ditetradec-7-enoyl, n-C14:1) -> Phosphatidylglycerol (ditetradec-7-enoyl, n-C14:1) + hydrogenphosphate | cytosol | 3.1.3.27 | 6666666.59001.peg.1960 or 6666666.59001.peg.938 | -
Phospholipase A1 (phosphatidylglycerol, n-C14:1) | Water + Phosphatidylglycerol (ditetradec-7-enoyl, n-C14:1) -> 2-Acyl-sn-glycero-3-phosphoglycerol (n-C14:1) + proton + tetradecenoate (n-C14:1) | cytosol | 3.1.1.32 | 6666666.59001.peg.102 | -
Lysophospholipase L2 (2-acylglycerophosphoglycerol, n-C14:1) | 2-Acyl-sn-glycero-3-phosphoglycerol (n-C14:1) + Water -> Glycerophosphoglycerol + proton + tetradecenoate (n-C14:1) | cytosol | 3.1.1.5 | 6666666.59001.peg.3176 | -
Phospholipase A2 (phosphatidylglycerol, n-C14:1) | Water + Phosphatidylglycerol (ditetradec-7-enoyl, n-C14:1) -> 1-Acyl-sn-glycero-3-phosphoglycerol (n-C14:1) + proton + tetradecenoate (n-C14:1) | cytosol | 3.1.1.4 | 6666666.59001.peg.102 | -
Lysophospholipase L1 (2-acylglycerophosphoglycerol, n-C14:1) | 1-Acyl-sn-glycero-3-phosphoglycerol (n-C14:1) + Water -> Glycerophosphoglycerol + proton + tetradecenoate (n-C14:1) | cytosol | 3.1.1.5 | 6666666.59001.peg.3176 | -
Phosphatidylglycerol synthase (n-C16:0) | CDP-1,2-dihexadecanoylglycerol + Glycerol 3-phosphate -> CMP + proton + Phosphatidylglycerophosphate (dihexadecanoyl, n-C16:0) | cytosol | 2.7.8.5 | 6666666.59001.peg.1919 | -
phosphatidylglycerol phosphate phosphatase (n-C16:0) | Water + Phosphatidylglycerophosphate (dihexadecanoyl, n-C16:0) -> Phosphatidylglycerol (dihexadecanoyl, n-C16:0) + hydrogenphosphate | cytosol | 3.1.3.27 | 6666666.59001.peg.1960 or 6666666.59001.peg.938 | -
Phospholipase A1 (phosphatidylglycerol, n-C16:0) | Water + Phosphatidylglycerol (dihexadecanoyl, n-C16:0) -> 2-Acyl-sn-glycero-3-phosphoglycerol (n-C16:0) + proton + Hexadecanoate (n-C16:0) | cytosol | 3.1.1.32 | 6666666.59001.peg.102 | -
Lysophospholipase L2 (2-acylglycerophosphoglycerol, n-C16:0) | 2-Acyl-sn-glycero-3-phosphoglycerol (n-C16:0) + Water -> Glycerophosphoglycerol + proton + Hexadecanoate (n-C16:0) | cytosol | 3.1.1.5 | 6666666.59001.peg.3176 | -
Phospholipase A2 (phosphatidylglycerol, n-C16:0) | Water + Phosphatidylglycerol (dihexadecanoyl, n-C16:0) -> 1-Acyl-sn-glycero-3-phosphoglycerol (n-C16:0) + proton + Hexadecanoate (n-C16:0) | cytosol | 3.1.1.4 | 6666666.59001.peg.102 | -
Lysophospholipase L1 (2-acylglycerophosphoglycerol, n-C16:0) | 1-Acyl-sn-glycero-3-phosphoglycerol (n-C16:0) + Water -> Glycerophosphoglycerol + proton + Hexadecanoate (n-C16:0) | cytosol | 3.1.1.5 | 6666666.59001.peg.3176 | -
Phosphatidylglycerol synthase (n-C16:1) | CDP-1,2-dihexadec-9-enoylglycerol + Glycerol 3-phosphate -> CMP + proton + Phosphatidylglycerophosphate (dihexadec-9-enoyl, n-C16:1) | cytosol | 2.7.8.5 | 6666666.59001.peg.1919 | -
phosphatidylglycerol phosphate phosphatase (n-C16:1) | Water + Phosphatidylglycerophosphate (dihexadec-9-enoyl, n-C16:1) -> Phosphatidylglycerol (dihexadec-9-enoyl, n-C16:1) + hydrogenphosphate | cytosol | 3.1.3.27 | 6666666.59001.peg.1960 or 6666666.59001.peg.938 | -
Phospholipase A1 (phosphatidylglycerol, n-C16:1) | Water + Phosphatidylglycerol (dihexadec-9-enoyl, n-C16:1) -> 2-Acyl-sn-glycero-3-phosphoglycerol (n-C16:1) + proton + Hexadecenoate (n-C16:1) | cytosol | 3.1.1.32 | 6666666.59001.peg.102 | -
Lysophospholipase L2 (2-acylglycerophosphoglycerol, n-C16:1) | 2-Acyl-sn-glycero-3-phosphoglycerol (n-C16:1) + Water -> Glycerophosphoglycerol + proton + Hexadecenoate (n-C16:1) | cytosol | 3.1.1.5 | 6666666.59001.peg.3176 | -
Phospholipase A2 (phosphatidylglycerol, n-C16:1) | Water + Phosphatidylglycerol (dihexadec-9-enoyl, n-C16:1) -> 1-Acyl-sn-glycero-3-phosphoglycerol (n-C16:1) + proton + Hexadecenoate (n-C16:1) | cytosol | 3.1.1.4 | 6666666.59001.peg.102 | -
Lysophospholipase L1 (2-acylglycerophosphoglycerol, n-C16:1) | 1-Acyl-sn-glycero-3-phosphoglycerol (n-C16:1) + Water -> Glycerophosphoglycerol + proton + Hexadecenoate (n-C16:1) | cytosol | 3.1.1.5 | 6666666.59001.peg.3176 | -
Phosphatidylglycerol synthase (n-C18:0) | CDP-1,2-dioctadecanoylglycerol + Glycerol 3-phosphate -> CMP + proton + Phosphatidylglycerophosphate (dioctadecanoyl, n-C18:0) | cytosol | 2.7.8.5 | 6666666.59001.peg.1919 | -
phosphatidylglycerol phosphate phosphatase (n-C18:0) | Water + Phosphatidylglycerophosphate (dioctadecanoyl, n-C18:0) -> Phosphatidylglycerol (dioctadecanoyl, n-C18:0) + hydrogenphosphate | cytosol | 3.1.3.27 | 6666666.59001.peg.1960 or 6666666.59001.peg.938 | -
Phospholipase A1 (phosphatidylglycerol, n-C18:0) | Water + Phosphatidylglycerol (dioctadecanoyl, n-C18:0) -> 2-Acyl-sn-glycero-3-phosphoglycerol (n-C18:0) + proton + octadecanoate (n-C18:0) | cytosol | 3.1.1.32 | 6666666.59001.peg.102 | -
Lysophospholipase L2 (2-acylglycerophosphoglycerol, n-C18:0) | 2-Acyl-sn-glycero-3-phosphoglycerol (n-C18:0) + Water -> Glycerophosphoglycerol + proton + octadecanoate (n-C18:0) | cytosol | 3.1.1.5 | 6666666.59001.peg.3176 | -
Phospholipase A1 (phosphatidylethanolamine, n-C18:0), reversed | 2-Acyl-sn-glycero-3-phosphoethanolamine (n-C18:0) + proton + octadecanoate (n-C18:0) -> Water + phosphatidylethanolamine (dioctadecanoyl, n-C18:0) | cytosol | 3.1.1.32 | 6666666.59001.peg.102 | -
Phospholipase A2 (phosphatidylethanolamine, n-C18:0) | Water + phosphatidylethanolamine (dioctadecanoyl, n-C18:0) -> 1-Acyl-sn-glycero-3-phosphoethanolamine (n-C18:0) + proton + octadecanoate (n-C18:0) | cytosol | 3.1.1.4 | 6666666.59001.peg.102 | -
Lysophospholipase L1 (2-acylglycerophosphoethanolamine, n-C18:0) | 1-Acyl-sn-glycero-3-phosphoethanolamine (n-C18:0) + Water -> sn-Glycero-3-phosphoethanolamine + proton + octadecanoate (n-C18:0) | cytosol | 3.1.1.5 | 6666666.59001.peg.3176 | -
Glycerophosphodiester phosphodiesterase (Glycerophosphoethanolamine) | sn-Glycero-3-phosphoethanolamine + Water -> Ethanolamine + Glycerol 3-phosphate + proton | cytosol | 3.1.4.46 | 6666666.59001.peg.2948 or 6666666.59001.peg.3149 | -
Phosphatidylglycerol synthase (n-C18:1) | CDP-1,2-dioctadec-11-enoylglycerol + Glycerol 3-phosphate -> CMP + proton + Phosphatidylglycerophosphate (dioctadec-11-enoyl, n-C18:1) | cytosol | 2.7.8.5 | 6666666.59001.peg.1919 | -
phosphatidylglycerol phosphate phosphatase (n-C18:1) | Water + Phosphatidylglycerophosphate (dioctadec-11-enoyl, n-C18:1) -> Phosphatidylglycerol (dioctadec-11-enoyl, n-C18:1) + hydrogenphosphate | cytosol | 3.1.3.27 | 6666666.59001.peg.1960 or 6666666.59001.peg.938 | -
Phospholipase A1 (phosphatidylglycerol, n-C18:1) | Water + Phosphatidylglycerol (dioctadec-11-enoyl, n-C18:1) -> 2-Acyl-sn-glycero-3-phosphoglycerol (n-C18:1) + proton + octadecenoate (n-C18:1) | cytosol | 3.1.1.32 | 6666666.59001.peg.102 | -
Lysophospholipase L2 (2-acylglycerophosphoglycerol, n-C18:1) | 2-Acyl-sn-glycero-3-phosphoglycerol (n-C18:1) + Water -> Glycerophosphoglycerol + proton + octadecenoate (n-C18:1) | cytosol | 3.1.1.5 | 6666666.59001.peg.3176 | -
Phospholipase A2 (phosphatidylglycerol, n-C18:1) | Water + Phosphatidylglycerol (dioctadec-11-enoyl, n-C18:1) -> 1-Acyl-sn-glycero-3-phosphoglycerol (n-C18:1) + proton + octadecenoate (n-C18:1) | cytosol | 3.1.1.4 | 6666666.59001.peg.102 | -
Lysophospholipase L1 (2-acylglycerophosphoglycerol, n-C18:1) | 1-Acyl-sn-glycero-3-phosphoglycerol (n-C18:1) + Water -> Glycerophosphoglycerol + proton + octadecenoate (n-C18:1) | cytosol | 3.1.1.5 | 6666666.59001.peg.3176 | -
Phospholipase A2 (phosphatidylglycerol, n-C18:0) | Water + Phosphatidylglycerol (dioctadecanoyl, n-C18:0) -> 1-Acyl-sn-glycero-3-phosphoglycerol (n-C18:0) + proton + octadecanoate (n-C18:0) | cytosol | 3.1.1.4 | 6666666.59001.peg.102 | -
Lysophospholipase L1 (2-acylglycerophosphoglycerol, n-C18:0) | 1-Acyl-sn-glycero-3-phosphoglycerol (n-C18:0) + Water -> Glycerophosphoglycerol + proton + octadecanoate (n-C18:0) | cytosol | 3.1.1.5 | 6666666.59001.peg.3176 | -
Phospholipase A2 (phosphatidylglycerol, n-C12:0) | Water + Phosphatidylglycerol (didodecanoyl, n-C12:0) -> 1-Acyl-sn-glycero-3-phosphoglycerol (n-C12:0) + laurate + proton | cytosol | 3.1.1.4 | 6666666.59001.peg.102 | -
Lysophospholipase L1 (2-acylglycerophosphoglycerol, n-C12:0) | 1-Acyl-sn-glycero-3-phosphoglycerol (n-C12:0) + Water -> laurate + Glycerophosphoglycerol + proton | cytosol | 3.1.1.5 | 6666666.59001.peg.3176 | -
anteisopentadecanoyl-CDPdiacylglycerol-serine O-phosphatidyltransferase | CDP-1,2-dianteisopentadecanoylglycerol (12-methyl-tetradecanoyl, anteiso-C15) + L-serine -> CMP + proton + Phosphatidylserine (12-methyl-tetradecanoyl, anteiso-C15) | cytosol | 2.7.8.8 | 6666666.59001.peg.518 | -
anteisopentadecanoyl-phosphatidylserine decarboxylase | proton + Phosphatidylserine (12-methyl-tetradecanoyl, anteiso-C15) -> Carbon dioxide + Phosphatidylethanolamine (12-methyl-tetradecanoyl, anteiso-C15) | cytosol | 4.1.1.65 | 6666666.59001.peg.307 | -
Phospholipase A2 (phosphatidate, n-C18:1) | Water + 1,2-dioctadec-11-enoyl-sn-glycerol 3-phosphate -> 1-octadec-11-enoyl-sn-glycerol 3-phosphate + proton + octadecenoate (n-C18:1) | cytosol | 3.1.1.4 | 6666666.59001.peg.102 | -
Lysophospholipase L1 (2-acylglycerophosphotidate, n-C18:1) | 1-octadec-11-enoyl-sn-glycerol 3-phosphate + Water -> Glycerol 3-phosphate + proton + octadecenoate (n-C18:1) | cytosol | 3.1.1.5 | 6666666.59001.peg.3176 | -
Phosphatidylserine syntase (n-C18:1) | CDP-1,2-dioctadec-11-enoylglycerol + L-serine -> CMP + proton + phosphatidylserine (dioctadec-11-enoyl, n-C18:1) | cytosol | 2.7.8.8 | 6666666.59001.peg.518 | -
Phosphatidylserine decarboxylase (n-C18:1) | proton + phosphatidylserine (dioctadec-11-enoyl, n-C18:1) -> Carbon dioxide + phosphatidylethanolamine (dioctadec-11-enoyl, n-C18:1) | cytosol | 4.1.1.65 | 6666666.59001.peg.307 | -
Phospholipase A1 (phosphatidylethanolamine, n-C18:1) | Water + phosphatidylethanolamine (dioctadec-11-enoyl, n-C18:1) -> 2-Acyl-sn-glycero-3-phosphoethanolamine (n-C18:1) + proton + octadecenoate (n-C18:1) | cytosol | 3.1.1.32 | 6666666.59001.peg.102 | -
Lysophospholipase L2 (2-acylglycerophosphoethanolamine, n-C18:1) | 2-Acyl-sn-glycero-3-phosphoethanolamine (n-C18:1) + Water -> sn-Glycero-3-phosphoethanolamine + proton + octadecenoate (n-C18:1) | cytosol | 3.1.1.5 | 6666666.59001.peg.3176 | -
Phospholipase A2 (phosphatidylethanolamine, n-C18:1) | Water + phosphatidylethanolamine (dioctadec-11-enoyl, n-C18:1) -> 1-Acyl-sn-glycero-3-phosphoethanolamine (n-C18:1) + proton + octadecenoate (n-C18:1) | cytosol | 3.1.1.4 | 6666666.59001.peg.102 | -
Lysophospholipase L1 (2-acylglycerophosphoethanolamine, n-C18:1) | 1-Acyl-sn-glycero-3-phosphoethanolamine (n-C18:1) + Water -> sn-Glycero-3-phosphoethanolamine + proton + octadecenoate (n-C18:1) | cytosol | 3.1.1.5 | 6666666.59001.peg.3176 | -
Phospholipase A2 (phosphatidate, n-C18:0) | Water + 1,2-dioctadecanoyl-sn-glycerol 3-phosphate -> 1-octadecanoyl-sn-glycerol 3-phosphate + proton + octadecanoate (n-C18:0) | cytosol | 3.1.1.4 | 6666666.59001.peg.102 | -
1-octadecanoyl-sn-glycerol 3-phosphate O-acyltransferase (n-C18:0) | 1-octadecanoyl-sn-glycerol 3-phosphate + Octadecanoyl-ACP (n-C18:0ACP) -> acyl carrier protein + 1,2-dioctadecanoyl-sn-glycerol 3-phosphate | cytosol | 2.3.1.51 | 6666666.59001.peg.3315 or 6666666.59001.peg.169 | -
Lysophospholipase L1 (2-acylglycerophosphotidate, n-C18:0) | 1-octadecanoyl-sn-glycerol 3-phosphate + Water -> Glycerol 3-phosphate + proton + octadecanoate (n-C18:0) | cytosol | 3.1.1.5 | 6666666.59001.peg.3176 | -
Phosphatidylserine syntase (n-C18:0) | CDP-1,2-dioctadecanoylglycerol + L-serine -> CMP + proton + phosphatidylserine (dioctadecanoyl, n-C18:0) | cytosol | 2.7.8.8 | 6666666.59001.peg.518 | -
Phosphatidylserine decarboxylase (n-C18:0) | proton + phosphatidylserine (dioctadecanoyl, n-C18:0) -> Carbon dioxide + phosphatidylethanolamine (dioctadecanoyl, n-C18:0) | cytosol | 4.1.1.65 | 6666666.59001.peg.307 | -
Phospholipase A2 (phosphatidate, n-C16:1) | Water + 1,2-dihexadec-9-enoyl-sn-glycerol 3-phosphate -> 1-hexadec-9-enoyl-sn-glycerol 3-phosphate + proton + Hexadecenoate (n-C16:1) | cytosol | 3.1.1.4 | 6666666.59001.peg.102 | -
Lysophospholipase L1 (2-acylglycerophosphotidate, n-C16:1) | 1-hexadec-9-enoyl-sn-glycerol 3-phosphate + Water -> Glycerol 3-phosphate + proton + Hexadecenoate (n-C16:1) | cytosol | 3.1.1.5 | 6666666.59001.peg.3176 | -
Phosphatidylserine syntase (n-C16:1) | CDP-1,2-dihexadec-9-enoylglycerol + L-serine -> CMP + proton + phosphatidylserine (dihexadec-9-enoyl, n-C16:1) | cytosol | 2.7.8.8 | 6666666.59001.peg.518 | -
Phosphatidylserine decarboxylase (n-C16:1) | proton + phosphatidylserine (dihexadec-9-enoyl, n-C16:1) -> Carbon dioxide + phosphatidylethanolamine (dihexadec-9enoyl, n-C16:1) | cytosol | 4.1.1.65 | 6666666.59001.peg.307 | -
Phospholipase A1 (phosphatidylethanolamine, n-C16:1) | Water + phosphatidylethanolamine (dihexadec-9enoyl, n-C16:1) -> 2-Acyl-sn-glycero-3-phosphoethanolamine (n-C16:1) + proton + Hexadecenoate (n-C16:1) | cytosol | 3.1.1.32 | 6666666.59001.peg.102 | -
Lysophospholipase L2 (2-acylglycerophosphoethanolamine, n-C16:1) | 2-Acyl-sn-glycero-3-phosphoethanolamine (n-C16:1) + Water -> sn-Glycero-3-phosphoethanolamine + proton + Hexadecenoate (n-C16:1) | cytosol | 3.1.1.5 | 6666666.59001.peg.3176 | -
Phospholipase A2 (phosphatidylethanolamine, n-C16:1) | Water + phosphatidylethanolamine (dihexadec-9enoyl, n-C16:1) -> 1-Acyl-sn-glycero-3-phosphoethanolamine (n-C16:1) + proton + Hexadecenoate (n-C16:1) | cytosol | 3.1.1.4 | 6666666.59001.peg.102 | -
Lysophospholipase L1 (2-acylglycerophosphoethanolamine, n-C16:1) | 1-Acyl-sn-glycero-3-phosphoethanolamine (n-C16:1) + Water -> sn-Glycero-3-phosphoethanolamine + proton + Hexadecenoate (n-C16:1) | cytosol | 3.1.1.5 | 6666666.59001.peg.3176 | -
Phospholipase A2 (phosphatidate, n-C16:0) | Water + 1,2-dihexadecanoyl-sn-glycerol 3-phosphate -> 1-hexadecanoyl-sn-glycerol 3-phosphate + proton + Hexadecanoate (n-C16:0) | cytosol | 3.1.1.4 | 6666666.59001.peg.102 | -
1-hexadecanoyl-sn-glycerol 3-phosphate O-acyltransferase (n-C16:0) | 1-hexadecanoyl-sn-glycerol 3-phosphate + Palmitoyl-ACP (n-C16:0ACP) -> acyl carrier protein + 1,2-dihexadecanoyl-sn-glycerol 3-phosphate | cytosol | 2.3.1.51 | 6666666.59001.peg.3315 or 6666666.59001.peg.169 | -
Lysophospholipase L1 (2-acylglycerophosphotidate, n-C16:0) | 1-hexadecanoyl-sn-glycerol 3-phosphate + Water -> Glycerol 3-phosphate + proton + Hexadecanoate (n-C16:0) | cytosol | 3.1.1.5 | 6666666.59001.peg.3176 | -
Phosphatidylserine syntase (n-C16:0) | CDP-1,2-dihexadecanoylglycerol + L-serine -> CMP + proton + phosphatidylserine (dihexadecanoyl, n-C16:0) | cytosol | 2.7.8.8 | 6666666.59001.peg.518 | -
Phosphatidylserine decarboxylase (n-C16:0) | proton + phosphatidylserine (dihexadecanoyl, n-C16:0) -> Carbon dioxide + phosphatidylethanolamine (dihexadecanoyl, n-C16:0) | cytosol | 4.1.1.65 | 6666666.59001.peg.307 | -
Phospholipase A1 (phosphatidylethanolamine, n-C16:0) | Water + phosphatidylethanolamine (dihexadecanoyl, n-C16:0) -> 2-Acyl-sn-glycero-3-phosphoethanolamine (n-C16:0) + proton + Hexadecanoate (n-C16:0) | cytosol | 3.1.1.32 | 6666666.59001.peg.102 | -
Lysophospholipase L2 (2-acylglycerophosphoethanolamine, n-C16:0) | 2-Acyl-sn-glycero-3-phosphoethanolamine (n-C16:0) + Water -> sn-Glycero-3-phosphoethanolamine + proton + Hexadecanoate (n-C16:0) | cytosol | 3.1.1.5 | 6666666.59001.peg.3176 | -
Phospholipase A2 (phosphatidylethanolamine, n-C16:0) | Water + phosphatidylethanolamine (dihexadecanoyl, n-C16:0) -> 1-Acyl-sn-glycero-3-phosphoethanolamine (n-C16:0) + proton + Hexadecanoate (n-C16:0) | cytosol | 3.1.1.4 | 6666666.59001.peg.102 | -
Lysophospholipase L1 (2-acylglycerophosphoethanolamine, n-C16:0) | 1-Acyl-sn-glycero-3-phosphoethanolamine (n-C16:0) + Water -> sn-Glycero-3-phosphoethanolamine + proton + Hexadecanoate (n-C16:0) | cytosol | 3.1.1.5 | 6666666.59001.peg.3176 | -
Phospholipase A2 (phosphatidate, n-C14:1) | Water + 1,2-ditetradec-7-enoyl-sn-glycerol 3-phosphate -> 1-tetradec-7-enoyl-sn-glycerol 3-phosphate + proton + tetradecenoate (n-C14:1) | cytosol | 3.1.1.4 | 6666666.59001.peg.102 | -
Lysophospholipase L1 (2-acylglycerophosphotidate, n-C14:1) | 1-tetradec-7-enoyl-sn-glycerol 3-phosphate + Water -> Glycerol 3-phosphate + proton + tetradecenoate (n-C14:1) | cytosol | 3.1.1.5 | 6666666.59001.peg.3176 | -
Phosphatidylserine syntase (n-C14:1) | CDP-1,2-ditetradec-7-enoylglycerol + L-serine -> CMP + proton + phosphatidylserine (ditetradec-7-enoyl, n-C14:1) | cytosol | 2.7.8.8 | 6666666.59001.peg.518 | -
Phosphatidylserine decarboxylase (n-C14:1) | proton + phosphatidylserine (ditetradec-7-enoyl, n-C14:1) -> Carbon dioxide + phosphatidylethanolamine (ditetradec-7-enoyl, n-C14:1) | cytosol | 4.1.1.65 | 6666666.59001.peg.307 | -
Phospholipase A1 (phosphatidylethanolamine, n-C14:1) | Water + phosphatidylethanolamine (ditetradec-7-enoyl, n-C14:1) -> 2-Acyl-sn-glycero-3-phosphoethanolamine (n-C14:1) + proton + tetradecenoate (n-C14:1) | cytosol | 3.1.1.32 | 6666666.59001.peg.102 | -
Lysophospholipase L2 (2-acylglycerophosphoethanolamine, n-C14:1) | 2-Acyl-sn-glycero-3-phosphoethanolamine (n-C14:1) + Water -> sn-Glycero-3-phosphoethanolamine + proton + tetradecenoate (n-C14:1) | cytosol | 3.1.1.5 | 6666666.59001.peg.3176 | -
Phospholipase A2 (phosphatidylethanolamine, n-C14:1) | Water + phosphatidylethanolamine (ditetradec-7-enoyl, n-C14:1) -> 1-Acyl-sn-glycero-3-phosphoethanolamine (n-C14:1) + proton + tetradecenoate (n-C14:1) | cytosol | 3.1.1.4 | 6666666.59001.peg.102 | -
Lysophospholipase L1 (2-acylglycerophosphoethanolamine, n-C14:1) | 1-Acyl-sn-glycero-3-phosphoethanolamine (n-C14:1) + Water -> sn-Glycero-3-phosphoethanolamine + proton + tetradecenoate (n-C14:1) | cytosol | 3.1.1.5 | 6666666.59001.peg.3176 | -
Phospholipase A2 (phosphatidate, n-C12:0) | Water + 1,2-didodecanoyl-sn-glycerol 3-phosphate -> 1-acyl-sn-glycerol 3-phosphate(2-) + laurate + proton | cytosol | 3.1.1.4 | 6666666.59001.peg.102 | -
Lysophospholipase L1 (2-acylglycerophosphotidate, n-C12:0) | 1-acyl-sn-glycerol 3-phosphate(2-) + Water -> laurate + Glycerol 3-phosphate + proton | cytosol | 3.1.1.5 | 6666666.59001.peg.3176 | -
Phosphatidylserine syntase (n-C12:0) | CDP-1,2-didodecanoylglycerol + L-serine -> CMP + proton + phosphatidylserine (didodecanoyl, n-C12:0) | cytosol | 2.7.8.8 | 6666666.59001.peg.518 | -
Phosphatidylserine decarboxylase (n-C12:0) | proton + phosphatidylserine (didodecanoyl, n-C12:0) -> Carbon dioxide + phosphatidylethanolamine (didodecanoyl, n-C12:0) | cytosol | 4.1.1.65 | 6666666.59001.peg.307 | -
Phospholipase A1 (phosphatidylethanolamine, n-C12:0) | Water + phosphatidylethanolamine (didodecanoyl, n-C12:0) -> 2-Acyl-sn-glycero-3-phosphoethanolamine (n-C12:0) + laurate + proton | cytosol | 3.1.1.32 | 6666666.59001.peg.102 | -
Lysophospholipase L2 (2-acylglycerophosphoethanolamine, n-C12:0) | 2-Acyl-sn-glycero-3-phosphoethanolamine (n-C12:0) + Water -> laurate + sn-Glycero-3-phosphoethanolamine + proton | cytosol | 3.1.1.5 | 6666666.59001.peg.3176 | -
Phospholipase A2 (phosphatidylethanolamine, n-C12:0) | Water + phosphatidylethanolamine (didodecanoyl, n-C12:0) -> 1-Acyl-sn-glycero-3-phosphoethanolamine (n-C12:0) + laurate + proton | cytosol | 3.1.1.4 | 6666666.59001.peg.102 | -
Lysophospholipase L1 (2-acylglycerophosphoethanolamine, n-C12:0) | 1-Acyl-sn-glycero-3-phosphoethanolamine (n-C12:0) + Water -> laurate + sn-Glycero-3-phosphoethanolamine + proton | cytosol | 3.1.1.5 | 6666666.59001.peg.3176 | -
Phosphatidylserine syntase (n-C14:0) | CDP-1,2-ditetradecanoylglycerol + L-serine -> CMP + proton + phosphatidylserine (ditetradecanoyl, n-C14:0) | cytosol | 2.7.8.8 | 6666666.59001.peg.518 | -
Phosphatidylserine decarboxylase (n-C14:0) | proton + phosphatidylserine (ditetradecanoyl, n-C14:0) -> Carbon dioxide + phosphatidylethanolamine (ditetradecanoyl, n-C14:0) | cytosol | 4.1.1.65 | 6666666.59001.peg.307 | -
Phospholipase A1 (phosphatidylethanolamine, n-C14:0) | Water + phosphatidylethanolamine (ditetradecanoyl, n-C14:0) -> 2-Acyl-sn-glycero-3-phosphoethanolamine (n-C14:0) + proton + tetradecanoate (n-C14:0) | cytosol | 3.1.1.32 | 6666666.59001.peg.102 | -
Lysophospholipase L2 (2-acylglycerophosphoethanolamine, n-C14:0) | 2-Acyl-sn-glycero-3-phosphoethanolamine (n-C14:0) + Water -> sn-Glycero-3-phosphoethanolamine + proton + tetradecanoate (n-C14:0) | cytosol | 3.1.1.5 | 6666666.59001.peg.3176 | -
Phospholipase A2 (phosphatidylethanolamine, n-C14:0) | Water + phosphatidylethanolamine (ditetradecanoyl, n-C14:0) -> 1-Acyl-sn-glycero-3-phosphoethanolamine (n-C14:0) + proton + tetradecanoate (n-C14:0) | cytosol | 3.1.1.4 | 6666666.59001.peg.102 | -
Lysophospholipase L1 (2-acylglycerophosphoethanolamine, n-C14:0) | 1-Acyl-sn-glycero-3-phosphoethanolamine (n-C14:0) + Water -> sn-Glycero-3-phosphoethanolamine + proton + tetradecanoate (n-C14:0) | cytosol | 3.1.1.5 | 6666666.59001.peg.3176 | -
6-carboxyhexanoate-CoA ligase | ATP + Coenzyme A + Pimelate -> AMP + Pimeloyl-CoA + Diphosphate | cytosol | 6.2.1.14 | - | -
diacylglycerol kinase (n-C12:0) | 1,2-Diacyl-sn-glycerol (didodecanoyl, n-C12:0) + ATP -> ADP + proton + 1,2-didodecanoyl-sn-glycerol 3-phosphate | cytosol | 2.7.1.107 | 6666666.59001.peg.190 | -
diacylglycerol kinase (n-C14:0) | 1,2-Diacyl-sn-glycerol (ditetradecanoyl, n-C14:0) + ATP -> ADP + proton + 1,2-ditetradecanoyl-sn-glycerol 3-phosphate | cytosol | 2.7.1.107 | 6666666.59001.peg.190 | -
diacylglycerol kinase (n-C14:1) | 1,2-Diacyl-sn-glycerol (ditetradec-7-enoyl, n-C14:1) + ATP -> ADP + proton + 1,2-ditetradec-7-enoyl-sn-glycerol 3-phosphate | cytosol | 2.7.1.107 | 6666666.59001.peg.190 | -
diacylglycerol kinase (n-C16:0) | 1,2-Diacyl-sn-glycerol (dihexadecanoyl, n-C16:0) + ATP -> ADP + proton + 1,2-dihexadecanoyl-sn-glycerol 3-phosphate | cytosol | 2.7.1.107 | 6666666.59001.peg.190 | -
diacylglycerol kinase (n-C16:1) | 1,2-Diacyl-sn-glycerol (dihexadec-9-enoyl, n-C16:1) + ATP -> ADP + proton + 1,2-dihexadec-9-enoyl-sn-glycerol 3-phosphate | cytosol | 2.7.1.107 | 6666666.59001.peg.190 | -
diacylglycerol kinase (n-C18:0) | 1,2-Diacyl-sn-glycerol (dioctadecanoyl, n-C18:0) + ATP -> ADP + proton + 1,2-dioctadecanoyl-sn-glycerol 3-phosphate | cytosol | 2.7.1.107 | 6666666.59001.peg.190 | -
diacylglycerol kinase (n-C18:1) | 1,2-Diacyl-sn-glycerol (dioctadec-11-enoyl, n-C18:1) + ATP -> ADP + proton + 1,2-dioctadec-11-enoyl-sn-glycerol 3-phosphate | cytosol | 2.7.1.107 | 6666666.59001.peg.190 | -
Glycerophosphodiester Phosphodiesterase (Glycerophosphocholine) | sn-Glycero-3-phosphocholine + Water -> Choline + Glycerol 3-phosphate + proton | cytosol | 3.1.4.2, 3.1.4.46 | 6666666.59001.peg.2948 or 6666666.59001.peg.3149 | -
anteisoheptadecanoyl-Diacylglycerol kinase | 1,2-Dianteisoheptadecanoyl-sn-glycerol + ATP -> ADP + proton + 1,2-dianteisoheptadecanoyl-sn-glycerol 3-phosphate (14-methyl-hexadecanoyl, anteiso-C17) | cytosol | 2.7.1.107 | 6666666.59001.peg.190 | -
anteisopentadecanoyl-Diacylglycerol kinase | 1,2-Dianteisopentadecanoyl-sn-glycerol + ATP -> ADP + proton + 1,2-dianteisopentadecanoyl-sn-glycerol 3-phosphate (12-methyl-tetradecanoyl, anteiso-C15) | cytosol | 2.7.1.107 | 6666666.59001.peg.190 | -
isoheptadecanoyl-Diacylglycerol kinase | 1,2-Diisoheptadecanoyl-sn-glycerol + ATP -> ADP + proton + 1,2-diisoheptadecanoyl-sn-glycerol 3-phosphate (15-methyl-hexadecanoyl, iso-C17) | cytosol | 2.7.1.107 | 6666666.59001.peg.190 | -
isohexadecanoyl-Diacylglycerol kinase | 1,2-Diisohexadecanoyl-sn-glycerol + ATP -> ADP + proton + 1,2-diisohexadecanoyl-sn-glycerol 3-phosphate (14-methyl-pentadecanoyl, iso-C16) | cytosol | 2.7.1.107 | 6666666.59001.peg.190 | -
isopentadecanoyl-Diacylglycerol kinase | 1,2-Diisopentadecanoyl-sn-glycerol + ATP -> ADP + proton + 1,2-diisopentadecanoyl-sn-glycerol 3-phosphate (13-methyl-tetradecanoyl, iso-C15) | cytosol | 2.7.1.107 | 6666666.59001.peg.190 | -
isotetradecanoyl-Diacylglycerol kinase | 1,2-Diisotetradecanoyl-sn-glycerol + ATP -> ADP + proton + 1,2-diisotetradecanoyl-sn-glycerol 3-phosphate (12-methyl-tridecanoyl, iso-C14) | cytosol | 2.7.1.107 | 6666666.59001.peg.190 | -
Lysophospholipase L2 (2-acylglycerophosphoethanolamine, n-C18:0) | 2-Acyl-sn-glycero-3-phosphoethanolamine (n-C18:0) + Water -> sn-Glycero-3-phosphoethanolamine + proton + octadecanoate (n-C18:0) | cytosol | 3.1.1.5 | 6666666.59001.peg.3176 | -

Subsystem: Glycerophospholipid metabolism